Exchange and demand reactions in Microlunatus soli DSM 21800
Subsystem of EMBL GEMs Microlunatus soli DSM 21800, a genome-scale metabolic model of Microlunatus soli DSM 21800. It holds 158 reactions.

Boundary reactions, extracellular space, both ways: D-Glucose; H2O; 2-Dehydro-D-gluconate; H+; 2-Phosphoglycolate; 3,4-Dihydroxybenzoate; 3 Hydroxyphenylacetic acid; 4-Hydroxybenzaldehyde; Chloride; L-Arabinose; Alpha-L-Arabinan (3 subunits); 4-Aminobutanoate; Acetaldehyde; Choline; N-Acetylneuraminate; Phosphate; O-Acetyl-L-serine; Acetyl-cystine-bimane; Adenosine; Inosine; Ammonium; 2-Oxoglutarate; L-Malate; D-Alanyl-D-alanine; D-Alanine; L-Glutamine; L-Threonine; L-Arginine; Allantoin; Cys-Gly; Maltose; Maltotriose; Amylose (n=300 repeat units, alpha-1,4-glc); N-Acetyl-D-glucosamine(anhydrous)N-Acetylmuramic acid; D Arabinose; Fe3+; L-Lysine; Ornithine; L-Aspartate; Arsenite; Arsenate; Potassium; L-Proline; Beta-Alanine; Cellobiose; Bimane; Butanesulfonate; Butyrate (n-C4:0); Benzyl alcohol; Benzoate; Calcium; 1,5-Diaminopentane; Choline sulfate; Magnesium; Mn2+; Co2+; Zinc; Succinate; CO2; L-Carnitine; Cytosine; Cu2+; O2; L-Glutamate; Cytidine; Deoxyadenosine; Decanoate (n-C10:0); D-Galacturonate; Ethanesulfonate; Fe2+; Enterochelin; Folate; Fumarate; Sn-Glycero-3-phosphoethanolamine; Glycerophosphoglycerol; D-Galactose; L-Galactonate; D-Galactonate; Galactomannan(n=4 repeat units mannose, alpha-1,4 man); Galactomannan(n=6 repeat units mannose, alpha-1,4 man); Galactitol; Reduced glutathione; Glucomannan (n=4 repeat units, glc beta-1,4 man); Glucomannan (n=6 repeat units, glc beta-1,4 man); D-Glucarate; D-Glucuronate; Beta-1,3/1,4-glucan (Barley, n=6, Glc beta1->3,4 Glc); Beta-1,3/1,4-glucan (Barley, n=4, Glc beta1->3,4 Glc); Glycerol 3-phosphate; Glycine betaine; Glycogen (n=1500 repeat units) (glc alpha 1,4/6 glc); Guanosine; Oxidized glutathione; Hydrogen peroxide; Guanine; Hydrogen sulfide; 3-hydroxycinnamic acid; Protoheme; Hexanesulfonate; L-Histidine; 4-Hydroxyphenylacetate; 3-(3-hydroxy-phenyl)propionate; Hypoxanthine; Taurine; Myo-Inositol; Isethionic acid; Alpha L Arabinan; Lactose; L-Lactate; Laminaribiose; Maltoheptaose; Maltotetraose; Mannobiose (beta-1,4); Mannotriose (beta-1,4); Mannotetraose; Melibiose; L-Methionine; Undecaprenyl-diphospho-N-acetylmuramoyl-(N-acetylglucosamine)-L-ala-D-glu-meso-2,6-diaminopimeloyl-D-ala-D-ala; Methanesulfonate; Nitrite; Nitrate; Nitric oxide; Oxaloacetate; Undecaprenyl diphosphate galactose-rhamnose-mannose-abequose-acetyl; Octanoate (n-C8:0); L Ornithine; Orotate; Phenylacetic acid; (R)-Pantothenate; L-Prolinylglycine; Putrescine; Pyruvate; Sulfate; Urate; Raffinose; Ribitol; D-Ribose; L-Rhamnose; Salmochelin-S4; D-Sorbitol; Shikimate; Sulfur; Sucrose; Sulfoacetate; L-tartrate; Thiamin; Trimethylamine; Trimethylamine N-oxide; Trehalose; Thiosulfate.

Boundary reactions, extracellular space, both ways: Uracil; Xanthosine; Xylan (4 backbone units, 1 glcur side chain); Xylotriose; D-Xylose; Xylobiose.

Boundary reactions, cytosol, leaves the system: 4-Hydroxy-benzyl alcohol; Siroheme.